One subsystem of EMBL GEMs Paenibacillus oryzae 1DrF 4, a genome-scale metabolic model of Paenibacillus oryzae 1DrF 4: 42 reactions and 17 genes.
The model file names no subsystems; reactions are grouped by the subsystem or pathway that their identifiers have in BiGG, VMH, KEGG or MetaCyc, so a group may be only a fragment of its pathway.

- Butanoyl-CoA + FAD <=> Crotonoyl-CoA + FADH2 in the cytosol. Acyl-CoA dehydrogenase (butanoyl-CoA) (EC 1.3.99.3), encoded by WP_068686699.1 or WP_068686700.1.
- FAD + Hexanoyl-CoA (n-C6:0CoA) <=> FADH2 + Trans-Hex-2-enoyl-CoA in the cytosol. Acyl-CoA dehydrogenase (hexanoyl-CoA) (EC 1.3.99.3), encoded by WP_068686699.1 or WP_068686700.1.
- (S)-3-Hydroxyhexanoyl-CoA <=> H2O + Trans-Hex-2-enoyl-CoA in the cytosol. 3-hydroxyacyl-CoA dehydratase (3-hydroxyhexanoyl-CoA) (EC 4.2.1.74), no gene assigned.
- FAD + Octanoyl-CoA (n-C8:0CoA) <=> FADH2 + Trans-Oct-2-enoyl-CoA in the cytosol. Acyl-CoA dehydrogenase (octanoyl-CoA) (EC 1.3.99.3), encoded by WP_068686699.1 or WP_068686700.1.
- (S)-3-Hydroxyoctanoyl-CoA <=> H2O + Trans-Oct-2-enoyl-CoA in the cytosol. 3-hydroxyacyl-CoA dehydratase (3-hydroxyoctanoyl-CoA) (EC 4.2.1.74), no gene assigned.
- FAD + Tetradecanoyl-CoA (n-C14:0CoA) <=> FADH2 + Trans-Tetradec-2-enoyl-CoA in the cytosol. Acyl-CoA dehydrogenase (tetradecanoyl-CoA) (EC 1.3.99.3), encoded by WP_068686699.1 or WP_068686700.1.
- Tetradecenoyl-CoA (n-C14:1CoA) <=> Trans-Tetradec-2-enoyl-CoA in the cytosol. 3-cis-2-trans-enoyl-CoA isomerase (EC 5.3.3.8), encoded by WP_068684329.1.
- FAD + Palmitoyl-CoA (n-C16:0CoA) <=> FADH2 + Trans-Hexadec-2-enoyl-CoA in the cytosol. Acyl-CoA dehydrogenase (hexadecanoyl-CoA) (EC 1.3.99.3), encoded by WP_068686699.1 or WP_068686700.1.
- Hexadecenoyl-CoA (n-C16:1CoA) <=> Trans-Hexadec-2-enoyl-CoA in the cytosol. 3-cis-2-trans-enoyl-CoA isomerase (EC 5.3.3.8), encoded by WP_068684329.1.
- (S)-3-Hydroxyhexadecanoyl-CoA <=> H2O + Trans-Hexadec-2-enoyl-CoA in the cytosol. 3-hydroxyacyl-CoA dehydratase (3-hydroxyhexadecanoyl-CoA) (EC 4.2.1.74), no gene assigned.
- FAD + Stearoyl-CoA (n-C18:0CoA) <=> FADH2 + Trans-Octadec-2-enoyl-CoA in the cytosol. Acyl-CoA dehydrogenase (octadecanoyl-CoA), encoded by WP_068686699.1 or WP_068686700.1.
- Octadecenoyl-CoA (n-C18:1CoA) <=> Trans-Octadec-2-enoyl-CoA in the cytosol. 3-cis-2-trans-enoyl-CoA isomerase (EC 5.3.3.8), encoded by WP_068684329.1.
- Acetyl-CoA + Butanoyl-CoA <=> 3-Oxohexanoyl-CoA + CoA in the cytosol. Acetyl-CoA C-acyltransferase (butanoyl-CoA) (r) (EC 2.3.1.9), encoded by WP_068687295.1.
- 3-Oxohexanoyl-CoA + H+ + NADH <=> (S)-3-Hydroxyhexanoyl-CoA + NAD+ in the cytosol. 3-hydroxyacyl-CoA dehydrogenase (3-oxohexanoyl-CoA) (EC 1.1.1.35), encoded by WP_068683813.1 or WP_068687294.1.
- (S)-3-Hydroxyhexanoyl-CoA + NAD+ => 3-Oxohexanoyl-CoA + H+ + NADH in the cytosol. 3-hydroxyacyl-CoA dehydrogenase (3-oxohexanoyl-CoA) (EC 1.1.1.35), encoded by WP_068684329.1.
- Acetyl-CoA + Hexanoyl-CoA (n-C6:0CoA) <=> 3-Oxooctanoyl-CoA + CoA in the cytosol. Acetyl-CoA C-acyltransferase (hexanoyl-CoA) (r) (EC 2.3.1.9), encoded by WP_068687295.1.
- 3-Oxooctanoyl-CoA + H+ + NADH <=> (S)-3-Hydroxyoctanoyl-CoA + NAD+ in the cytosol. 3-hydroxyacyl-CoA dehydrogenase (3-oxooctanoyl-CoA) (EC 1.1.1.35), encoded by WP_068683813.1 or WP_068687294.1.
- (S)-3-Hydroxyoctanoyl-CoA + NAD+ => 3-Oxooctanoyl-CoA + H+ + NADH in the cytosol. 3-hydroxyacyl-CoA dehydrogenase (3-oxooctanoyl-CoA) (EC 1.1.1.35), encoded by WP_068684329.1.
- Acetyl-CoA + Octanoyl-CoA (n-C8:0CoA) <=> 3-Oxodecanoyl-CoA + CoA in the cytosol. Acetyl-CoA C-acyltransferase (octanoyl-CoA) (r) (EC 2.3.1.9), encoded by WP_068687295.1.
- 3-Oxodecanoyl-CoA + H+ + NADH <=> (S)-3-Hydroxydecanoyl-CoA + NAD+ in the cytosol. 3-hydroxyacyl-CoA dehydrogenase (3-oxodecanoyl-CoA) (EC 1.1.1.35), encoded by WP_068683813.1 or WP_068687294.1.
- (S)-3-Hydroxydecanoyl-CoA <=> Trans-Dec-2-enoyl-CoA + H2O in the cytosol. 3-hydroxyacyl-CoA dehydratase (3-hydroxydecanoyl-CoA) (EC 4.2.1.74), no gene assigned.
- Decanoyl-CoA (n-C10:0CoA) + FAD <=> Trans-Dec-2-enoyl-CoA + FADH2 in the cytosol. Acyl-CoA dehydrogenase (decanoyl-CoA) (EC 1.3.99.3), encoded by WP_068686699.1 or WP_068686700.1.
- (S)-3-Hydroxydecanoyl-CoA + NAD+ => 3-Oxodecanoyl-CoA + H+ + NADH in the cytosol. 3-hydroxyacyl-CoA dehydrogenase (3-oxodecanoyl-CoA) (EC 1.1.1.35), encoded by WP_068684329.1.
- 3-Oxododecanoyl-CoA + CoA => Acetyl-CoA + Decanoyl-CoA (n-C10:0CoA) in the cytosol. Acetyl-CoA C-acyltransferase (decanoyl-CoA) (r) (EC 2.3.1.9), no gene assigned.
- Acetyl-CoA + Tetradecanoyl-CoA (n-C14:0CoA) <=> 3-Oxohexadecanoyl-CoA + CoA in the cytosol. Acetyl-CoA C-acyltransferase (tetradecanoyl-CoA) (r) (EC 2.3.1.9), encoded by WP_068687295.1.
- 3-Oxohexadecanoyl-CoA + H+ + NADH <=> (S)-3-Hydroxyhexadecanoyl-CoA + NAD+ in the cytosol. 3-hydroxyacyl-CoA dehydrogenase (3-oxohexadecanoyl-CoA) (EC 1.1.1.35), encoded by WP_068683813.1 or WP_068687294.1.
- (S)-3-Hydroxyhexadecanoyl-CoA + NAD+ => 3-Oxohexadecanoyl-CoA + H+ + NADH in the cytosol. 3-hydroxyacyl-CoA dehydrogenase (3-oxohexadecanoyl-CoA) (EC 1.1.1.35), encoded by WP_068684329.1.
- Acetyl-CoA + ATP + Bicarbonate => ADP + H+ + Malonyl-CoA + Phosphate in the cytosol. Acetyl-CoA carboxylase (EC 6.4.1.2), encoded by WP_068683836.1 and WP_068686616.1 and WP_068686617.1 and WP_068686850.1 and WP_082967700.1.
- Acyl carrier protein + Malonyl-CoA <=> CoA + Malonyl-[acyl-carrier protein] in the cytosol. Malonyl-CoA-ACP transacylase (EC 2.3.1.86), no gene assigned.
- Acetyl-ACP + H+ + Malonyl-[acyl-carrier protein] => Acyl carrier protein + Acetoacetyl-ACP + CO2 in the cytosol. Beta-ketoacyl-ACP synthase (EC 2.3.1.86), encoded by WP_068686945.1 or WP_068686949.1 or (WP_068686945.1 and WP_068686949.1).
- Acyl carrier protein + Acetyl-CoA <=> Acetyl-ACP + CoA in the cytosol. Acetyl-CoA ACP transacylase (EC 2.3.1.86), encoded by WP_068683283.1 or WP_068686945.1 or WP_068686949.1 or (WP_068683283.1 and WP_068686948.1).
- Acetyl-CoA + H+ + Malonyl-[acyl-carrier protein] => Acetoacetyl-ACP + CO2 + CoA in the cytosol. Beta-ketoacyl-ACP synthase (2) (EC 2.3.1.180), encoded by WP_068683283.1 or WP_068686945.1 or WP_068686949.1 or (WP_068686945.1 and WP_068686949.1).
- Dodecanoyl-ACP (n-C12:0ACP) + 2 H+ + Malonyl-[acyl-carrier protein] + NADPH => (R)-3-Hydroxytetradecanoyl-[acyl-carrier protein] + Acyl carrier protein + CO2 + NADP+ in the cytosol. 3-hydroxy-myristoyl-ACP synthesis, encoded by (WP_068680017.1 and WP_068686945.1 and WP_068686949.1) or (WP_068686945.1 and WP_068686947.1 and WP_068686949.1).
- H+ + Malonyl-[acyl-carrier protein] => Acetyl-ACP + CO2 in the cytosol. Malonyl-ACP decarboxylase (EC 4.1.1.87), encoded by WP_068686945.1 or WP_068686949.1.
- Acetoacetyl-CoA + H+ + NADH <=> (S)-3-Hydroxybutanoyl-CoA + NAD+ in the cytosol. 3-hydroxyacyl-CoA dehydrogenase (acetoacetyl-CoA) (EC 1.1.1.35), encoded by WP_068683813.1.
- (S)-3-Hydroxybutanoyl-CoA + NAD+ => Acetoacetyl-CoA + H+ + NADH in the cytosol. 3-hydroxyacyl-CoA dehydrogenase (acetoacetyl-CoA) (EC 1.1.1.35), encoded by WP_068684329.1.
- 3-Oxododecanoyl-CoA + H+ + NADH <=> (S)-3-Hydroxydodecanoyl-CoA + NAD+ in the cytosol. 3-hydroxyacyl-CoA dehydrogenase (3-oxododecanoyl-CoA) (EC 1.1.1.35), encoded by WP_068683813.1 or WP_068687294.1.
- (S)-3-Hydroxydodecanoyl-CoA + NAD+ => 3-Oxododecanoyl-CoA + H+ + NADH in the cytosol. 3-hydroxyacyl-CoA dehydrogenase (3-oxododecanoyl-CoA) (EC 1.1.1.35), encoded by WP_068684329.1.
- 3-Oxotetradecanoyl-CoA + H+ + NADH <=> (S)-3-Hydroxytetradecanoyl-CoA + NAD+ in the cytosol. 3-hydroxyacyl-CoA dehydrogenase (3-oxotetradecanoyl-CoA) (EC 1.1.1.35), encoded by WP_068683813.1 or WP_068687294.1.
- (S)-3-Hydroxytetradecanoyl-CoA + NAD+ => 3-Oxotetradecanoyl-CoA + H+ + NADH in the cytosol. 3-hydroxyacyl-CoA dehydrogenase (3-oxotetradecanoyl-CoA) (EC 1.1.1.35), encoded by WP_068684329.1.
- 3-Oxooctadecanoyl-CoA + H+ + NADH <=> (S)-3-Hydroxyoctadecanoyl-CoA + NAD+ in the cytosol. 3-hydroxyacyl-CoA dehydrogenase (3-oxooctadecanoyl-CoA), peroxisomal (EC 1.1.1.35), encoded by WP_068683813.1.
- (S)-3-Hydroxyoctadecanoyl-CoA + NAD+ => 3-Oxooctadecanoyl-CoA + H+ + NADH in the cytosol. 3-hydroxyacyl-CoA dehydrogenase (3-oxooctadecanoyl-CoA) (EC 1.1.1.35), encoded by WP_068684329.1.

Genes: WP_068687295.1, WP_068683836.1, WP_068686616.1, WP_068686617.1, WP_068686850.1, WP_082967700.1, WP_068686699.1, WP_068686700.1, WP_068683283.1, WP_068686945.1, WP_068686949.1, WP_068686948.1, WP_068684329.1, WP_068683813.1, WP_068687294.1, WP_068680017.1, WP_068686947.1

Subsystem: Membrane Lipid Metabolism